# Cellular respiration > oxidative phosphorylation > cytochrome c

Organism: Petunia axillaris
Source: MapMan bin assignment (PLAZA 5.0)

Cellular respiration > oxidative phosphorylation > cytochrome c > cytochrome c protein (2):
Peaxi162Scf00011g01641, Peaxi162Scf00078g00421

Cellular respiration > oxidative phosphorylation > cytochrome c > CCM cytochrome c maturation system (system I) (11):
Peaxi162Scf00177g00916, Peaxi162Scf00174g01622, Peaxi162Scf02040g00001, Peaxi162Scf00108g00811, Peaxi162Scf00029g00296, Peaxi162Scf00707g00004, Peaxi162Scf00108g00073, Peaxi162Scf00015g00136, Peaxi162Scf00122g00087, Peaxi162Scf00720g00065, Peaxi162Scf00029g02413

Identifier: 2.4.4
Parent bin: Cellular respiration > oxidative phosphorylation
Child terms with annotated genes: Cellular respiration > oxidative phosphorylation > cytochrome c > cytochrome c protein (2); Cellular respiration > oxidative phosphorylation > cytochrome c > CCM cytochrome c maturation system (system I) (11)
